Ubiquinone biosynthesis in Anabaena cylindrica PCC 7122

Genome GCF_000317695.1 (Cyanobacteriota); 8 of 9 orthologous groups present.

- UbiC, Chorismate lyase (COG3161; EC 4.1.3.40): ANACY_RS01965 (WP_015212656.1, 203 aa)
- UbiA, 4-hydroxybenzoate polyprenyltransferase (COG0382; EC 2.5.1.39): ANACY_RS18345 (WP_015215713.1, 293 aa), ANACY_RS24160 (WP_015216855.1, 344 aa), ANACY_RS26055 (WP_015217228.1, 313 aa)
- UbiD, 3-polyprenyl-4-hydroxybenzoate decarboxylase catalytic subunit (COG0043; EC 4.1.1.98): ANACY_RS26505 (WP_015217314.1, 502 aa)
- UbiX, 3-polyprenyl-4-hydroxybenzoate decarboxylase partner subunit (COG0163; EC 2.5.1.129): ANACY_RS14600 (WP_015214998.1, 206 aa)
- UbiH, 2-polyprenyl-6-methoxyphenol hydroxylase (COG0654; EC 1.14.13.240): ANACY_RS02150 (WP_015212690.1, 441 aa), ANACY_RS11335 (WP_015214379.1, 419 aa)
- AarF, Probable protein kinase of UbiI (COG0661): ANACY_RS02100 (WP_042464466.1, 561 aa), ANACY_RS06780 (WP_081593738.1, 661 aa), ANACY_RS09190 (WP_015214005.1, 557 aa), ANACY_RS11815 (WP_015214472.1, 548 aa), ANACY_RS17030 (WP_015215459.1, 558 aa)
- UbiG, 2-polyprenyl-6-hydroxyphenol methylase (COG2227; EC 2.1.1.222): ANACY_RS07110 (WP_015213604.1, 371 aa), ANACY_RS08560 (WP_015213881.1, 394 aa), ANACY_RS12640 (WP_015214631.1, 273 aa), ANACY_RS15210 (WP_015215111.1, 265 aa), ANACY_RS21950 (WP_015216414.1, 227 aa), ANACY_RS24230 (WP_015216869.1, 435 aa), ANACY_RS25255 (WP_015217075.1, 208 aa), ANACY_RS25390 (WP_015217100.1, 234 aa)
- COQ4, Ubiquinone biosynthesis protein COQ4 (COG5031; EC 4.1.1.130): ANACY_RS03115 (WP_015212874.1, 221 aa), ANACY_RS04465 (WP_015213135.1, 225 aa), ANACY_RS08780 (WP_015213923.1, 243 aa), ANACY_RS20725 (WP_015216174.1, 173 aa)
Not found in this genome: COQ7 (COG2941)
